Mycolic acid biosynthesis in Streptomyces fodineus

Class: Lipid metabolism. Proteins placed by automatic annotation (unreviewed entries).

Member: enoyl-[acyl-carrier-protein] reductase (NADH) (EC 1.3.1.9). Genes: BFF78_32330 (A0A1D7YHV1)
  a 2,3-saturated acyl-[ACP] + NAD(+) = a (2E)-enoyl-[ACP] + NADH + H(+) [RHEA:10240]
